Disease: acute promyelocytic leukemia
Species: Mus musculus
Database: Rat Genome Database disease ontology annotations
Description: An acute myeloid leukemia characterized by accumulation of promyelocytes in the bone marrow and by a translocation between chromosomes 15 and 17.
Identifier: DOID:0060318
Synonyms: acute myeloblastic leukaemia type 3; acute myeloblastic leukemia type 3; acute myeloid leukaemia M3; acute myeloid leukemia, M3; acute promyelocytic leukaemia; acute promyelocytic leukemias
Parent terms: is a acute myeloid leukemia
Child terms with annotated genes: acute promyelocytic leukemia with PLZF/RARA (1)
Evidence codes: ISO sequence orthology

Genes annotated directly (63):
- Abca1 (ATP-binding cassette, sub-family A member 1): ISO from CTD PMID:32929351
- Akt1 (Akt serine/threonine kinase 1): ISO from CTD PMID:12556562
- Aqp9 (aquaporin 9): ISO from CTD PMID:23563754
- Asxl1 (ASXL transcriptional regulator 1): ISO from CTD PMID:26285909
- Birc5 (baculoviral IAP repeat-containing 5): ISO from CTD PMID:27770503
- Cd44 (CD44 antigen): ISO from CTD PMID:16208414
- Cdkn2b (cyclin dependent kinase inhibitor 2B): disease progression, ISO PMID:12750706
- Cebpa (CCAAT/enhancer binding protein alpha): ISO from CTD PMID:16788101
- Cebpe (CCAAT/enhancer binding protein epsilon): ISO from CTD PMID:16788101
- Col6a3 (collagen, type VI, alpha 3): ISO from ClinVar PMID:20301676
- Dapk2 (death-associated protein kinase 2): ISO from CTD PMID:28978663
- Defa3 (defensin, alpha, 3): ISO from CTD PMID:16019513
- Dhcr7 (7-dehydrocholesterol reductase): ISO from CTD PMID:32929351
- Dnmt3a (DNA methyltransferase 3A): ISO from CTD PMID:26285909
- F3 (coagulation factor III, tissue factor): ISO PMID:10726043; ISO from CTD PMID:16206674
- Flt3 (FMS-like tyrosine kinase 3): ISO from CTD PMID:17454189
- Fndc3b (fibronectin type III domain containing 3B): ISO from CTD PMID:28314734
- Gli1 (GLI-Kruppel family member GLI1): ISO from CTD PMID:23867347
- Gli2 (GLI-Kruppel family member GLI2): ISO from CTD PMID:23867347
- Gphn (gephyrin): ISO from CTD PMID:32929351
- Gstt1 (glutathione S-transferase, theta 1): susceptibility, ISO PMID:21875282
- Idh1 (isocitrate dehydrogenase 1 (NADP+), soluble): ISO from CTD PMID:26285909
- Idh2 (isocitrate dehydrogenase 2 (NADP+), mitochondrial): ISO from CTD PMID:26285909
- Ifng (interferon gamma): ISO from CTD PMID:22617429
- Il17a (interleukin 17A): ISO from CTD PMID:22617429
- Irf2bp2 (interferon regulatory factor 2 binding protein 2): ISO from CTD PMID:25583766
- Itgal (integrin alpha L): ISO from CTD PMID:16764927
- Itgam (integrin alpha M): ISO from CTD PMID:16764927
- Itgax (integrin alpha X): ISO from CTD PMID:16764927
- Itgb2 (integrin beta 2): ISO from CTD PMID:16764927
- Kit (Kit proto-oncogene receptor tyrosine kinase): ISO from CTD PMID:26285909
- Kmt2e (lysine (K)-specific methyltransferase 2E): severity, ISO PMID:24796963
- Lat2 (linker for activation of T cells family, member 2): ISO from CTD PMID:32587277
- Lep (leptin): ISO from CTD PMID:32929351
- Ltc4s (leukotriene C4 synthase): ISO from CTD PMID:32929351
- Me1 (malic enzyme 1, NADP(+)-dependent, cytosolic): ISO from CTD PMID:32929351
- Mir15a (microRNA 15a): ISO from CTD PMID:21056550
- Mir16-1 (microRNA 16-1): ISO from CTD PMID:21056550
- Msh2 (mutS homolog 2): ISO from ClinVar PMID:25741868
- Mtarc2 (mitochondrial amidoxime reducing component 2): ISO from CTD PMID:32929351
- Myc (Myc proto-oncogene, bHLH transcription factor): ISO PMID:21059853 | onset, ISO PMID:21059853
- Ncam1 (neural cell adhesion molecule 1): disease progression, ISO PMID:24296270
- Npm1 (nucleophosmin 1): ISO from CTD PMID:14508522; ISO PMID:15659732
- Nras (Nras proto-oncogene, GTPase): ISO from CTD PMID:26285909
- Plat (plasminogen activator, tissue): ISO PMID:10861807
- Pml (promyelocytic leukemia): ISO from CTD PMID:10742073; ISO PMID:9122233
- Pparg (peroxisome proliferator activated receptor gamma): ISO from CTD PMID:32929351
- Pramex1 (PRAME like, X-linked 1): severity, ISO PMID:18815192
- Prkar1a (protein kinase, cAMP dependent regulatory, type I, alpha): ISO from CTD PMID:17712046
- Ptpn11 (protein tyrosine phosphatase, non-receptor type 11): ISO from CTD PMID:32417439
- Rap1gap (Rap1 GTPase-activating protein): ISO from CTD PMID:22614916
- Rara (retinoic acid receptor, alpha): ISO from OMIM; ISO from CTD PMID:10742073; ISO PMID:15659732
- Retn (resistin): ISO from CTD PMID:32929351
- Rock1 (Rho-associated coiled-coil containing protein kinase 1): ISO from CTD PMID:32417439
- Slit2 (slit guidance ligand 2): ISO from CTD PMID:33120864
- Smo (smoothened, frizzled class receptor): ISO from CTD PMID:23867347
- Tet2 (tet methylcytosine dioxygenase 2): ISO from CTD PMID:26285909
- Thbd (thrombomodulin): ISO from CTD PMID:16206674
- Tmem127 (transmembrane protein 127): ISO from ClinVar PMID:25741868
- Top2a (topoisomerase (DNA) II alpha): ISO from ClinVar
- Trib3 (tribbles pseudokinase 3): ISO from CTD PMID:32929351
- Wt1 (WT1 transcription factor): ISO from CTD PMID:26285909
- Zbtb16 (zinc finger and BTB domain containing 16): ISO from CTD PMID:23208507
